Chlorella Ohadii GEM (fayazsoleymani/c_ohadii_GEM): alkane oxidation
Organism: Chlorella ohadii
3 reactions and 2 genes.
The model file names no subsystems; reactions are grouped by the subsystem or pathway that their identifiers have in BiGG, VMH, KEGG or MetaCyc, so a group may be only a fragment of its pathway.

- OMEGA-HYDROXY-FATTY-ACID + oxygen => OMEGA-ALDEHYDE-FATTY-ACID + hydrogen peroxide in the peroxisome. omega-hydroxy fatty acid oxidase, encoded by KAI7842417.1.
- Long-Chain-Alkanes + Red-NADPH-Hemoprotein-Reductases + oxygen => Ox-NADPH-Hemoprotein-Reductases + H2O + Long-chain-alcohols in the mitochondrion. alkane omega-hydroxylase, encoded by KAI7840956.1.
- oxygen [peroxisome] + Long-chain-alcohols [peroxisome] + 2.16611e-05 prot_KAI7845588.1 [0] => Long-Chain-Aldehydes [peroxisome] + hydrogen peroxide [peroxisome]. long-chain fatty alcohol oxidase;long-chain-alcohol oxidase (EC 1.1.3.20), encoded by KAI7842417.1.